One subsystem of Gut microbiome atlas model msp_0204, a genome-scale metabolic model of Clostridia bacterium UC5.1-1D10 / [Clostridium] sp. CAG:505 / Firmicutes bacterium CAG:466 (metagenomic species pangenome msp_0204): 11 reactions.
The model file names no subsystems; reactions are grouped by the subsystem or pathway that their identifiers have in BiGG, VMH, KEGG or MetaCyc, so a group may be only a fragment of its pathway.

1. Ethanolamine-phosphate phospho-lyase (deaminating), EC 4.2.3.2
   H2O + Phosphoethanolamine => Phosphate + NH3 + H+ + Acetaldehyde  (cytosol)

2. sn-Glycerol-3-phosphate:NAD+ 2-oxidoreductase, EC 1.1.1.8, 1.1.1.94, 1.1.1.261
   NADH + H+ + Glycerone-phosphate => NAD + Glycerol-3-phosphate  (cytosol)

3. CTP:sn-glycerol-3-phosphate cytidylyltransferase, EC 2.7.7.39
   CTP + Glycerol-3-phosphate <=> PPi + CDPglycerol  (cytosol)

4. CDPdiacylglycerol:sn-glycerol-3-phosphate 3-phosphatidyltransferase, EC 2.7.8.5
   Glycerol-3-phosphate + CDP-diacylglycerol => CMP + Phosphatidylglycerophosphate  (cytosol)

5. sn-Glycerol-3-phosphate:NADP+ 2-oxidoreductase, EC 1.1.1.261, 1.1.1.94
   NADPH + H+ + Glycerone-phosphate => NADP + Glycerol-3-phosphate  (cytosol)

6. sn-Glycero-3-phosphocholine glycerophosphohydrolase, EC 3.1.4.2, 3.1.4.46
   H2O + Glycerophosphocholine => Glycerol-3-phosphate + Choline  (cytosol)

7. sn-Glycero-3-phosphoethanolamine glycerophosphohydrolase, EC 3.1.4.2, 3.1.4.46
   H2O + Glycerophosphoethanolamine => Glycerol-3-phosphate + Aminoethanol  (cytosol)

8. CTP:choline-phosphate cytidylyltransferase, EC 2.7.7.15
   CTP + Phosphocholine <=> PPi + CDPcholine  (cytosol)

9. CTP:phosphatidate cytidyltransferase, EC 2.7.7.41
   CTP + 1,2-diacyl-sn-glycerol 3-phosphate <=> PPi + CDP-diacylglycerol  (cytosol)

10. rxn06081, EC 2.7.8.-
   CDP-diacylglycerol + Phosphatidylglycerol => CMP + Cardiolipin  (cytosol)

11. cardiolipin synthase, EC 2.7.8.-
   2 Phosphatidylglycerol <=> Glycerol + Cardiolipin  (cytosol)

Subsystem: Glycerophospholipid metabolism